MapMan bin: RNA processing > messenger ribonucleoparticle (mRNP) export > TREX/THO mRNP trafficking complex > THO subcomplex > component THOC2/Tho2
Species: Medicago truncatula
Database: MapMan bin assignment (PLAZA 5.0)
Identifier: 16.10.1.1.2
Parent bin: RNA processing > messenger ribonucleoparticle (mRNP) export > TREX/THO mRNP trafficking complex > THO subcomplex

Genes assigned to this bin (2):
- Medtr7g117220
- Medtr8g106090
